Organism: Solanum tuberosum
Source: MapMan bin assignment (Mercator4 v7, UniTato)

Genes assigned to this bin (2):
- Soltu.DM.09G013580
- Soltu.DM.06G010340

MapMan bin: Vesicle trafficking > retrograde trafficking > protein retrieval and recycling > Retromer complex > regulatory subcomplex > component *(SNX2)
Identifier: 22.2.4.1.4.2
Parent bin: Vesicle trafficking > retrograde trafficking > protein retrieval and recycling > Retromer complex > regulatory subcomplex
